Pathway: Mycolic acid biosynthesis - Tsuneonella dongtanensis
KEGG pathway ado00074
Organism: Tsuneonella dongtanensis (Prokaryotes > Bacteria > Alphaproteobacteria > Tsuneonella)
Projected from a reference pathway through KEGG orthologs, so not all of it need apply to this organism.
Class: Metabolism > Lipid metabolism

[Reactions]
  Malonyl-CoA + Acyl-carrier protein => Malonyl-[acyl-carrier protein]. Malonyl-CoA + Acyl-carrier protein <=> CoA + Malonyl-[acyl-carrier protein] (R01626, EC 2.3.1.39). Catalysed by [acyl-carrier-protein] S-malonyltransferase: fabD (A6F68_02002).
  Apo-[acyl-carrier protein] => Acyl-carrier protein. CoA + Apo-[acyl-carrier protein] <=> Adenosine 3',5'-bisphosphate + Acyl-carrier protein (R01625, EC 2.7.8.7). Catalysed by holo-[acyl-carrier protein] synthase: acpS (A6F68_01623).

[Other genes on the map]
  acpP_3 (A6F68_02527): Acyl carrier protein [K02078]
  acpP_1 (A6F68_00243): Acyl carrier protein [K02078]
  acpP_2 (A6F68_02286): Acyl carrier protein [K02078]
